Guanine degradation in Martinezella paranaensis

Class: Purine metabolism. Proteins placed by automatic annotation (unreviewed entries).

Sub-pathway: xanthine from guanine
Step 1 of 1: guanine deaminase (EC 3.5.4.3). Genes: GGD50_002924 (A0A7W8XRK7), GGD50_005088 (A0A7W8XVP3)
  guanine + H2O + H(+) = xanthine + NH4(+) [RHEA:14665]
